A KEGG organism pathway
Organism: Pseudophryne corroboree (corroboree frog) (Eukaryotes > Animals > Amphibians > Anura)
Genes are placed on KEGG's reference pathway by orthology. The organism may not use every step.

Reactions:
* cis-4-Hydroxy-D-proline => 1-Pyrroline-4-hydroxy-2-carboxylate. cis-4-Hydroxy-D-proline + Oxygen <=> 1-Pyrroline-4-hydroxy-2-carboxylate + Hydrogen peroxide (R04221, EC 1.4.3.3). Catalysed by D-amino-acid oxidase: DAO (134888010).
* D-Ornithine => 5-Amino-2-oxopentanoic acid. D-Ornithine + H2O + Oxygen <=> 5-Amino-2-oxopentanoic acid + Ammonia + Hydrogen peroxide (R02457, EC 1.4.3.3). Catalysed by D-amino-acid oxidase: DAO.
* D-Arginine => 5-Guanidino-2-oxopentanoate. D-Arginine + H2O + Oxygen <=> 5-Guanidino-2-oxopentanoate + Ammonia + Hydrogen peroxide (R02923, EC 1.4.3.3). Catalysed by D-amino-acid oxidase: DAO.
* D-Glutamine => D-Glutamate. D-Glutamine + H2O <=> D-Glutamate + Ammonia (R01579, EC 3.5.1.2). Catalysed by glutaminase: 134945051.
* D-Glutamate => 5-Oxo-D-proline. D-Glutamate <=> 5-Oxo-D-proline + H2O (R01583, EC 4.2.1.48). Catalysed by D-glutamate cyclase: DGLUCY (134981276).
* D-Proline => 1-Pyrroline-2-carboxylate. D-Proline + Oxygen <=> 1-Pyrroline-2-carboxylate + Hydrogen peroxide (R02894, EC 1.4.3.3). Catalysed by D-amino-acid oxidase: DAO.

Name of this pathway: D-Amino acid metabolism - Pseudophryne corroboree (corroboree frog)
KEGG pathway pcob00470
Class: Metabolism > Metabolism of other amino acids
